UDP-alpha-D-glucuronate biosynthesis in Leptospira jelokensis

Class: Nucleotide-sugar biosynthesis. Proteins placed by automatic annotation (unreviewed entries).

Sub-pathway: UDP-alpha-D-glucuronate from UDP-alpha-D-glucose
Step 1 of 1: UDP-glucose 6-dehydrogenase (EC 1.1.1.22). Genes: EHQ62_07290 (A0A4Z1A881)
  UDP-alpha-D-glucose + 2 NAD(+) + H2O = UDP-alpha-D-glucuronate + 2 NADH + 3 H(+) [RHEA:23596]
